Thiamine diphosphate biosynthesis in Kiloniella spongiae

Class: Cofactor biosynthesis. Proteins placed by automatic annotation (unreviewed entries).

Sub-pathway: thiamine phosphate from 4-amino-2-methyl-5-diphosphomethylpyrimidine and 4-methyl-5-(2-phosphoethyl)-thiazole
Step 1 of 1: thiamine phosphate synthase (EC 2.5.1.3). Genes: WH96_08310 (A0A0H2MKI8)
  4-methyl-5-(2-phosphooxyethyl)-thiazole + 4-amino-2-methyl-5-(diphosphooxymethyl)pyrimidine + H(+) = thiamine phosphate + diphosphate [RHEA:22328]
  2-(2-carboxy-4-methylthiazol-5-yl)ethyl phosphate + 4-amino-2-methyl-5-(diphosphooxymethyl)pyrimidine + 2 H(+) = thiamine phosphate + CO2 + diphosphate [RHEA:47848]
  2-[(2R,5Z)-2-carboxy-4-methylthiazol-5(2H)-ylidene]ethyl phosphate + 4-amino-2-methyl-5-(diphosphooxymethyl)pyrimidine + 2 H(+) = thiamine phosphate + CO2 + diphosphate [RHEA:47844]

Sub-pathway: thiamine diphosphate from thiamine phosphate
Step 1 of 1: thiamine-phosphate kinase (EC 2.7.4.16). Genes: thiL (WH96_17835, A0A0H2MB01)
  thiamine phosphate + ATP = thiamine diphosphate + ADP [RHEA:15913]

Not placed at a step:
Member: phosphomethylpyrimidine synthase (EC 4.1.99.17). Genes: thiC (WH96_08290, A0A0H2MFL8)
  5-amino-1-(5-phospho-beta-D-ribosyl)imidazole + S-adenosyl-L-methionine = 4-amino-2-methyl-5-(phosphooxymethyl)pyrimidine + CO + 5'-deoxyadenosine + formate + L-methionine + 3 H(+) [RHEA:24840]
Member: thiazole synthase (EC 2.8.1.10). Genes: thiG (WH96_08305, A0A0H2MGD9)
  [ThiS sulfur-carrier protein]-C-terminal-Gly-aminoethanethioate + 2-iminoacetate + 1-deoxy-D-xylulose 5-phosphate = [ThiS sulfur-carrier protein]-C-terminal Gly-Gly + 2-[(2R,5Z)-2-carboxy-4-methylthiazol-5(2H)-ylidene]ethyl phosphate + 2 H2O + H(+) [RHEA:26297]
Member: aminopyrimidine aminohydrolase (EC 3.5.99.2). Genes: WH96_17130 (A0A0H2MB85)
  4-amino-5-aminomethyl-2-methylpyrimidine + H2O = 4-amino-5-hydroxymethyl-2-methylpyrimidine + NH4(+) [RHEA:31799]
  thiamine + H2O = 5-(2-hydroxyethyl)-4-methylthiazole + 4-amino-5-hydroxymethyl-2-methylpyrimidine + H(+) [RHEA:17509]
Other members. Genes: WH96_18565 (A0A0H2MAE0)
